MapMan bin: Solute transport > carrier-mediated transport > CDF superfamily > CDF family > iron/zinc cation transporter (Fe/Zn-CDF)
Species: Aquilegia oxysepala
Database: MapMan bin assignment (PLAZA 5.0)
Identifier: 24.2.9.2.1
Parent bin: Solute transport > carrier-mediated transport > CDF superfamily > CDF family

Genes assigned to this bin (1):
- Aqoxy5G00699
